Arginine biosynthesis in Candidatus Atelocyanobacterium thalassa isolate ALOHA

Genome GCF_000025125.1 (Cyanobacteriota); 3 of 12 orthologous groups present.

- ArgC, N-acetyl-gamma-glutamylphosphate reductase (COG0002; EC 1.2.1.38): UCYN_RS03300 (WP_012954082.1, 352 aa)
- CarA, Carbamoylphosphate synthase small subunit (COG0505; EC 6.3.5.5): UCYN_RS00875 (WP_041487712.1, 386 aa)
- CarB, Carbamoylphosphate synthase large subunit (COG0458; EC 6.3.5.5): UCYN_RS02420 (WP_012953912.1, 1081 aa)
Not found in this genome: ArgA (COG1246), ArgJ (COG1364), ArgB (COG0548), ArgD (COG0160), ArgD (COG4992), ArgE (COG0624), ArgF (COG0078), ArgG (COG0137), ArgH (COG0165)
